Organism: Heterocephalus glaber
Source: Rat Genome Database Pathway Ontology annotations
Evidence codes: ISO sequence orthology

Genes annotated directly (16):
- Ar (androgen receptor): ISO PMID:16356826
- Carm1 (coactivator associated arginine methyltransferase 1): ISO PMID:17163421
- Crebbp (CREB binding lysine acetyltransferase): ISO PMID:17163421
- Dnaja2 (DnaJ heat shock protein family (Hsp40) member A2): ISO PMID:16356826
- Hsp90aa1 (heat shock protein 90 alpha family class A member 1): ISO PMID:16356826
- Hsp90ab1 (heat shock protein 90 alpha family class B member 1): ISO PMID:16356826
- Hspa8 (heat shock protein family A (Hsp70) member 8): ISO PMID:16356826
- Ncoa1 (nuclear receptor coactivator 1): ISO PMID:17163421
- Ncoa2 (nuclear receptor coactivator 2): ISO PMID:17163421
- Ncoa3 (nuclear receptor coactivator 3): ISO PMID:17163421
- Ncor1 (nuclear receptor corepressor 1): ISO PMID:17163421
- Ncor2 (nuclear receptor corepressor 2): ISO PMID:17163421
- Pias2 (protein inhibitor of activated STAT 2): ISO PMID:9920921
- Prmt1 (protein arginine methyltransferase 1): ISO PMID:17163421
- St13 (ST13 Hsp70 interacting protein): ISO PMID:16356826
- Stip1 (stress induced phosphoprotein 1): ISO PMID:16356826

Pathway: androgen signaling pathway
Androgens are C19 steroids that constitutes the male sex hormones. They are also the precursors of female sex hormones, the estrogens. Testosterone and its more potent metabolite, dihydrotestosterone bind to androgen receptors to then translocate to the nucleus and activate the transcription of target genes. Many regulators, both activators and repressors, have been identified. Upregulation of receptor activity has been implicated in prostate cancer.
Identifier: PW:0000564
Parent terms: is a sex steroids signaling pathway; is a transcription factor mediated signaling pathway; is a transcription pathway via transcription factor mediated signaling
Child terms with annotated genes: altered androgen signaling pathway (3)
